A KEGG organism pathway
Organism: Mycolicibacterium thermoresistibile (Prokaryotes > Bacteria > Actinomycetota > Mycolicibacterium)
Derived from the reference map by orthology, which does not show that the pathway is active here.

[Reaction sequence 1]
(1) L-Serine + L-Homocysteine => L-Cystathionine. L-Serine + L-Homocysteine <=> L-Cystathionine + H2O (R01290, EC 4.2.1.22). Catalysed by cystathionine beta-synthase: cbs (4412656_03584).
(2) L-Cystathionine => L-Cysteine. L-Cystathionine + H2O <=> L-Cysteine + Ammonia + 2-Oxobutanoate (R01001, EC 4.4.1.1). Catalysed by cystathionine gamma-lyase: mdeA_2 (4412656_01566).

[Reaction sequence 2 (genes listed for only part of it)]
(1) L-Methionine => S-Adenosyl-L-methionine. Orthophosphate + Diphosphate + S-Adenosyl-L-methionine <=> ATP + L-Methionine + H2O (R00177, EC 2.5.1.6). Catalysed by S-adenosylmethionine synthetase: metK (4412656_02571).
(2) S-Adenosyl-L-methionine => S-Adenosyl-L-homocysteine. Reaction R04858. No gene is listed for this step.
(3) S-Adenosyl-L-homocysteine => L-Homocysteine. S-Adenosyl-L-homocysteine + H2O <=> Adenosine + L-Homocysteine (R00192, EC 3.13.2.1). Catalysed by adenosylhomocysteinase: ahcY (4412656_01199).
(4) L-Serine + L-Homocysteine => L-Cystathionine. Reaction R01290 (cbs), as in step 1 of reaction sequence 1.

[Reaction sequence 3 (genes listed for only part of it)]
(1) Tetrahydrofolate <=> 5,10-Methylenetetrahydrofolate. 5,10-Methylenetetrahydrofolate + Glycine + H2O <=> Tetrahydrofolate + L-Serine (R00945, EC 2.1.2.1). Catalysed by glycine hydroxymethyltransferase: glyA (4412656_03567).
(2) 5,10-Methylenetetrahydrofolate <=> 5,10-Methenyltetrahydrofolate. 5,10-Methylenetetrahydrofolate + NADP+ <=> 5,10-Methenyltetrahydrofolate + NADPH (R01220, EC 1.5.1.5). Catalysed by methylenetetrahydrofolate dehydrogenase (NADP+) / methenyltetrahydrofolate cyclohydrolase: folD (4412656_01091).
(3) 5,10-Methenyltetrahydrofolate <=> 10-Formyltetrahydrofolate. 5,10-Methenyltetrahydrofolate + H2O <=> 10-Formyltetrahydrofolate + H+ (R01655, EC 3.5.4.9). Catalysed by methylenetetrahydrofolate dehydrogenase (NADP+) / methenyltetrahydrofolate cyclohydrolase: folD.
(4) 10-Formyltetrahydrofolate <=> Tetrahydrofolate. Reaction R00943. No gene is listed for this step.

[Further reactions]
* 5-Methyltetrahydrofolate <=> Tetrahydrofolate. 5-Methyltetrahydrofolate + L-Homocysteine <=> Tetrahydrofolate + L-Methionine (R00946, EC 2.1.1.13). Catalysed by 5-methyltetrahydrofolate--homocysteine methyltransferase: metH (4412656_01913).
* Tetrahydrofolate <=> 5,10-Methylenetetrahydrofolate. [Protein]-S8-aminomethyldihydrolipoyllysine + Tetrahydrofolate <=> Dihydrolipoylprotein + 5,10-Methylenetetrahydrofolate + Ammonia (R04125, EC 2.1.2.10). Catalysed by glycine cleavage system T protein (aminomethyltransferase): gcvT (4412656_01827).
* 5,10-Methylenetetrahydrofolate <=> Dihydrofolate. dUMP + 5,10-Methylenetetrahydrofolate <=> Dihydrofolate + dTMP (R02101, EC 2.1.1.45). Catalysed by thymidylate synthase: thyA (4412656_01724).
* Dihydrofolate <=> Tetrahydrofolate. Tetrahydrofolate + NAD+ <=> Dihydrofolate + NADH + H+ (R00936, EC 1.5.1.3). Catalysed by dihydrofolate reductase: folA (4412656_01725).
* Dihydrofolate <=> Tetrahydrofolate. Tetrahydrofolate + NADP+ <=> Dihydrofolate + NADPH + H+ (R00939, EC 1.5.1.3). Catalysed by dihydrofolate reductase: folA.
* 5,10-Methylenetetrahydrofolate <=> Tetrahydrofolate. 5,10-Methylenetetrahydrofolate + dUMP + NADPH + H+ <=> Tetrahydrofolate + dTMP + NADP+ (R06613, EC 2.1.1.148). Catalysed by thymidylate synthase (FAD): thyX (4412656_02784).
* 5,10-Methenyltetrahydrofolate => Folinic acid. Folinic acid <=> 5,10-Methenyltetrahydrofolate + H2O (R02300, EC 2.1.2.10). Catalysed by glycine cleavage system T protein (aminomethyltransferase): gcvT.
* Folinic acid => 5,10-Methenyltetrahydrofolate. ATP + Folinic acid + H+ <=> ADP + Orthophosphate + 5,10-Methenyltetrahydrofolate (R02301, EC 6.3.3.2). Catalysed by 5-formyltetrahydrofolate cyclo-ligase: 4412656_03679.
* 5,10-Methenyltetrahydrofolate => Tetrahydrofolate. 5'-Phosphoribosylglycinamide + 5,10-Methenyltetrahydrofolate + H2O <=> 5'-Phosphoribosyl-N-formylglycinamide + Tetrahydrofolate (R04326, EC 2.1.2.2). Catalysed by phosphoribosylglycinamide formyltransferase 1: purN (4412656_03768).
* 10-Formyltetrahydrofolate => Tetrahydrofolate. 10-Formyltetrahydrofolate + H2O <=> Formate + Tetrahydrofolate (R00944, EC 3.5.1.10). Catalysed by formyltetrahydrofolate deformylase: purU (4412656_00256).
* 10-Formyltetrahydrofolate <=> Tetrahydrofolate. 10-Formyltetrahydrofolate + 5'-Phosphoribosylglycinamide <=> Tetrahydrofolate + 5'-Phosphoribosyl-N-formylglycinamide (R04325, EC 2.1.2.2). Catalysed by phosphoribosylglycinamide formyltransferase 1: purN.
* 10-Formyltetrahydrofolate <=> Tetrahydrofolate. 10-Formyltetrahydrofolate + 1-(5'-Phosphoribosyl)-5-amino-4-imidazolecarboxamide <=> Tetrahydrofolate + 1-(5'-Phosphoribosyl)-5-formamido-4-imidazolecarboxamide (R04560, EC 2.1.2.3). Catalysed by phosphoribosylaminoimidazolecarboxamide formyltransferase / IMP cyclohydrolase: purH (4412656_03767).
* Folate => Tetrahydrofolate. Tetrahydrofolate + 2 NAD+ <=> Folate + 2 NADH + 2 H+ (R00937, EC 1.5.1.3). Catalysed by dihydrofolate reductase: folA.
* Folate => Tetrahydrofolate. Tetrahydrofolate + 2 NADP+ <=> Folate + 2 NADPH + 2 H+ (R00940, EC 1.5.1.3). Catalysed by dihydrofolate reductase: folA.
* Folate <=> Dihydrofolate. Dihydrofolate + NAD+ <=> Folate + NADH + H+ (R02235, EC 1.5.1.3). Catalysed by dihydrofolate reductase: folA.
* Folate <=> Dihydrofolate. Dihydrofolate + NADP+ <=> Folate + NADPH + H+ (R02236, EC 1.5.1.3). Catalysed by dihydrofolate reductase: folA.

[Other genes on the map]
* gcvP (4412656_02248): glycine dehydrogenase [K00281; EC 1.4.4.2]
* lpd (4412656_00559): dihydrolipoamide dehydrogenase [K00382; EC 1.8.1.4]
* gcvH (4412656_02243): glycine cleavage system protein H [K02437]

The pathway described above: One carbon pool by folate - Mycolicibacterium thermoresistibile
KEGG pathway mthn00670
Class: Metabolism > Metabolism of cofactors and vitamins

[Modules complete in this genome]
* Cysteine biosynthesis, homocysteine + serine => cysteine (M00338)
* Glycine cleavage system (M00621)
